Organism: Mesorhizobium atlanticum. Proteins placed by automatic annotation (unreviewed entries).

Sub-pathway: glutathione from L-cysteine and L-glutamate
Step 2 of 2: glutathione synthase (EC 6.3.2.3). Genes: gshB (DPM35_19640, A0A330GU48)
  gamma-L-glutamyl-L-cysteine + glycine + ATP = glutathione + ADP + phosphate + H(+) [RHEA:13557]

Pathway: glutathione biosynthesis (sulfur metabolism) in Mesorhizobium atlanticum.
